# Cell cycle organisation > cytokinesis > phragmoplast disassembly > NACK-PQR signalling pathway > MAPKK-kinase (NPK/ANP)

Organism: Chenopodium quinoa
Source: MapMan bin assignment (PLAZA 5.0)

Genes assigned to this bin (2):
- AUR62038080
- AUR62038175

Identifier: 13.4.4.1.2
Parent bin: Cell cycle organisation > cytokinesis > phragmoplast disassembly > NACK-PQR signalling pathway
